# Biosynthesis of siderophore group nonribosomal peptides - Enterobacter cancerogenus
KEGG pathway ecan01053
Organism: Enterobacter cancerogenus (Prokaryotes > Bacteria > Enterobacteria > Enterobacter)
Projected from a reference pathway through KEGG orthologs, so not all of it need apply to this organism.
Class: Metabolism > Metabolism of terpenoids and polyketides

Reactions
- Chorismate <=> Isochorismate (R01717, EC 5.4.4.2). Catalysed by isochorismate synthase: CWI88_16445; menaquinone-specific isochorismate synthase: CWI88_06860.
- Isochorismate => (2S,3S)-2,3-Dihydro-2,3-dihydroxybenzoate. Isochorismate + H2O <=> (2S,3S)-2,3-Dihydro-2,3-dihydroxybenzoate + Pyruvate (R03037, EC 3.3.2.1). Catalysed by bifunctional isochorismate lyase / aryl carrier protein: CWI88_16435.
- (2S,3S)-2,3-Dihydro-2,3-dihydroxybenzoate => 2,3-Dihydroxybenzoate. (2S,3S)-2,3-Dihydro-2,3-dihydroxybenzoate + NAD+ <=> 2,3-Dihydroxybenzoate + NADH + H+ (R01505, EC 1.3.1.28). Catalysed by 2,3-dihydro-2,3-dihydroxybenzoate dehydrogenase: CWI88_16430.
- 2,3-Dihydroxybenzoate => Enterochelin. 6 ATP + 3 2,3-Dihydroxybenzoate + 3 L-Serine <=> Enterochelin + 6 AMP + 6 Diphosphate (R07644, EC 6.3.2.14). Catalysed by bifunctional isochorismate lyase / aryl carrier protein: CWI88_16435; enterobactin synthetase component D / holo-[acyl-carrier protein] synthase: CWI88_16500; 2,3-dihydroxybenzoate---[aryl-carrier protein] ligase: entE (CWI88_16440); L-serine---[L-seryl-carrier protein] ligase: entF (CWI88_16475).

Other genes on the map
- CWI88_16425: proofreading thioesterase EntH [K24147]
